Hydrogen sulfide biosynthesis in Pelistega ratti

Class: Sulfur metabolism. Proteins placed by automatic annotation (unreviewed entries).

Sub-pathway: hydrogen sulfide from sulfite (NADPH route)
Step 1 of 1: assimilatory sulfite reductase (NADPH) (EC 1.8.1.2). Genes: F9B74_06145 (A0A6L9Y7T6), cysI (F9B74_06150, A0A6L9Y7X4)
  hydrogen sulfide + 3 NADP(+) + 3 H2O = sulfite + 3 NADPH + 4 H(+) [RHEA:13801]
